L-threonine degradation via propanoate pathway in Komagataeibacter saccharivorans

Class: Amino-acid degradation. Proteins placed by automatic annotation (unreviewed entries).

Sub-pathway: propanoate from L-threonine
Step 1 of 4: threonine ammonia-lyase (EC 4.3.1.19); L-serine ammonia-lyase (EC 4.3.1.17). Genes: tdcB (CD178_01887, A0A347WCQ5)
  L-threonine = 2-oxobutanoate + NH4(+) [RHEA:22108]
  L-serine = pyruvate + NH4(+) [RHEA:19169]
